Alpha-ribazole biosynthesis in Hymenobacter setariae

Class: Nucleoside biosynthesis. Proteins placed by automatic annotation (unreviewed entries).

Sub-pathway: alpha-ribazole from 5,6-dimethylbenzimidazole
Step 1 of 2: nicotinate-nucleotide--dimethylbenzimidazole phosphoribosyltransferase (EC 2.4.2.21). Genes: cobT (FNT36_04415, A0A558C3R8)
  5,6-dimethylbenzimidazole + nicotinate beta-D-ribonucleotide = alpha-ribazole 5'-phosphate + nicotinate + H(+) [RHEA:11196]
